Thiamine diphosphate biosynthesis in Legionella waltersii

Class: Cofactor biosynthesis. Proteins placed by automatic annotation (unreviewed entries).

Sub-pathway: 4-methyl-5-(2-phosphoethyl)-thiazole from 5-(2-hydroxyethyl)-4-methylthiazole
Step 1 of 1: hydroxyethylthiazole kinase (EC 2.7.1.50). Genes: thiM (Lwal_2320, A0A0W1A5K4)
  5-(2-hydroxyethyl)-4-methylthiazole + ATP = 4-methyl-5-(2-phosphooxyethyl)-thiazole + ADP + H(+) [RHEA:24212]

Sub-pathway: thiamine phosphate from 4-amino-2-methyl-5-diphosphomethylpyrimidine and 4-methyl-5-(2-phosphoethyl)-thiazole
Step 1 of 1: thiamine phosphate synthase (EC 2.5.1.3). Genes: thiDE (Lwal_2321, A0A0W1A5F9)
  2-(2-carboxy-4-methylthiazol-5-yl)ethyl phosphate + 4-amino-2-methyl-5-(diphosphooxymethyl)pyrimidine + 2 H(+) = thiamine phosphate + CO2 + diphosphate [RHEA:47848]
  2-[(2R,5Z)-2-carboxy-4-methylthiazol-5(2H)-ylidene]ethyl phosphate + 4-amino-2-methyl-5-(diphosphooxymethyl)pyrimidine + 2 H(+) = thiamine phosphate + CO2 + diphosphate [RHEA:47844]
  4-methyl-5-(2-phosphooxyethyl)-thiazole + 4-amino-2-methyl-5-(diphosphooxymethyl)pyrimidine + H(+) = thiamine phosphate + diphosphate [RHEA:22328]

Sub-pathway: thiamine diphosphate from thiamine phosphate
Step 1 of 1: thiamine-phosphate kinase (EC 2.7.4.16). Genes: thiL (Lwal_0530, A0A0W1AMP4)
  thiamine phosphate + ATP = thiamine diphosphate + ADP [RHEA:15913]

Not placed at a step:
Other members. Genes: thiD (Lwal_2319, A0A0W1A5I2)
